L-serine biosynthesis in Methanomethylovorans hollandica DSM 15978

Class: Amino-acid biosynthesis. Proteins placed by automatic annotation (unreviewed entries).

Sub-pathway: L-serine from 3-phospho-D-glycerate
Step 1 of 3: phosphoglycerate dehydrogenase (EC 1.1.1.95). Genes: Metho_1646 (L0L0S3)
  (2R)-3-phosphoglycerate + NAD(+) = 3-phosphooxypyruvate + NADH + H(+) [RHEA:12641]

Not placed at a step:
Other members. Genes: Metho_0242 (L0KUZ5)
